FMN biosynthesis in Nitrobacter winogradskyi Nb-255

Class: Cofactor biosynthesis. Proteins placed by automatic annotation (unreviewed entries).

Sub-pathway: FMN from riboflavin (ATP route)
Step 1 of 1: riboflavin kinase (EC 2.7.1.26); FAD synthase (EC 2.7.7.2). Genes: Nwi_2541 (Q3SPJ7)
  riboflavin + ATP = FMN + ADP + H(+) [RHEA:14357]
  FMN + ATP + H(+) = FAD + diphosphate [RHEA:17237]
